A KEGG organism pathway
Organism: Chitinophaga caeni (Prokaryotes > Bacteria > Bacteroidota > Chitinophaga)
Derived from the reference map by orthology, which does not show that the pathway is active here.

## Reactions
- 1-Acyl-sn-glycerol 3-phosphate => Phosphatidate. Phosphatidate + CoA <=> 1-Acyl-sn-glycerol 3-phosphate + Acyl-CoA (R02241, EC 2.3.1.51). Catalysed by 1-acyl-sn-glycerol-3-phosphate acyltransferase: COR50_20905.
- Glycerol => sn-Glycerol 3-phosphate. ATP + Glycerol <=> ADP + sn-Glycerol 3-phosphate (R00847, EC 2.7.1.30). Catalysed by glycerol kinase: glpK (COR50_09610), glpK (COR50_10080).
- Acyl phosphate + sn-Glycerol 3-phosphate => 1-Acyl-sn-glycerol 3-phosphate. Acyl phosphate + sn-Glycerol 3-phosphate <=> 1-Acyl-sn-glycerol 3-phosphate + Orthophosphate (R12241, EC 2.3.1.275). Catalysed by acyl phosphate:glycerol-3-phosphate acyltransferase: plsY (COR50_21290).
- Digalactosyl-diacylglycerol => 1,2-Diacyl-3-beta-D-galactosyl-sn-glycerol. Digalactosyl-diacylglycerol + H2O <=> 1,2-Diacyl-3-beta-D-galactosyl-sn-glycerol + D-Galactose (R04470, EC 3.2.1.22). Catalysed by alpha-galactosidase: COR50_04015.
- D-Glyceraldehyde <=> D-Glycerate. D-Glyceraldehyde + NAD+ + H2O <=> D-Glycerate + NADH + H+ (R01752, EC 1.2.1.3). Catalysed by aldehyde dehydrogenase (NAD+): COR50_06555.
- D-Glycerate => 2-Phospho-D-glycerate. D-Glycerate + ATP <=> 2-Phospho-D-glycerate + ADP (R08572, EC 2.7.1.165). Catalysed by glycerate 2-kinase: COR50_00830.
- Glycerol <=> D-Glyceraldehyde. Glycerol + NADP+ <=> D-Glyceraldehyde + NADPH + H+ (R01041, EC 1.1.1.2). Catalysed by alcohol dehydrogenase (NADP+): COR50_01120.
- Acyl-[acyl-carrier protein] => Acyl phosphate. Acyl-[acyl-carrier protein] + Orthophosphate <=> Acyl phosphate + Acyl-carrier protein (R12240, EC 2.3.1.274). Catalysed by phosphate acyltransferase: plsX (COR50_11980).

Name of this pathway: Glycerolipid metabolism - Chitinophaga caeni
KEGG pathway cbae00561
Class: Metabolism > Lipid metabolism
